L-leucine biosynthesis in Sandaracinus amylolyticus

Class: Amino-acid biosynthesis. Proteins placed by automatic annotation (unreviewed entries).

Sub-pathway: L-leucine from 3-methyl-2-oxobutanoate
Step 1 of 4: 2-isopropylmalate synthase (EC 2.3.3.13). Genes: leuA (DB32_005209, A0A0F6YK85)
  3-methyl-2-oxobutanoate + acetyl-CoA + H2O = (2S)-2-isopropylmalate + CoA + H(+) [RHEA:21524]
Step 2 of 4: 3-isopropylmalate dehydratase (EC 4.2.1.33). Genes: leuC (DB32_005208, A0A0F6SG46), leuD (DB32_005207, A0A0F6W5V8)
  (2R,3S)-3-isopropylmalate = (2S)-2-isopropylmalate [RHEA:32287]
Step 3 of 4: 3-isopropylmalate dehydrogenase (EC 1.1.1.85). Genes: leuB (DB32_005205, A0A0F6W5K6)
  (2R,3S)-3-isopropylmalate + NAD(+) = 4-methyl-2-oxopentanoate + CO2 + NADH [RHEA:32271]
Step 4 of 4: branched-chain-amino-acid transaminase (EC 2.6.1.42). Genes: ilvE (DB32_004546, A0A0F6YJ23)
  L-leucine + 2-oxoglutarate = 4-methyl-2-oxopentanoate + L-glutamate [RHEA:18321]
  L-isoleucine + 2-oxoglutarate = (S)-3-methyl-2-oxopentanoate + L-glutamate [RHEA:24801]
  L-valine + 2-oxoglutarate = 3-methyl-2-oxobutanoate + L-glutamate [RHEA:24813]
Step 4 of 4: branched-chain-amino-acid transaminase (EC 2.6.1.42). Genes: DB32_006067 (A0A0F6W6Q8)
  L-leucine + 2-oxoglutarate = 4-methyl-2-oxopentanoate + L-glutamate [RHEA:18321]
  L-valine + 2-oxoglutarate = 3-methyl-2-oxobutanoate + L-glutamate [RHEA:24813]
  L-isoleucine + 2-oxoglutarate = (S)-3-methyl-2-oxopentanoate + L-glutamate [RHEA:24801]
